Murein Biosynthesis in Kiloniella spongiae MEBiC09566
Subsystem of EMBL GEMs Kiloniella spongiae MEBiC09566, a genome-scale metabolic model of Kiloniella spongiae MEBiC09566. It holds 12 reactions and 8 genes.
The model file names no subsystems; reactions are grouped by the subsystem or pathway that their identifiers have in BiGG, VMH, KEGG or MetaCyc, so a group may be only a fragment of its pathway.

reaction | equation | compartment | EC | gene rule | PMID
Murein D,D-carboxypeptidase (murein5p3p) (periplasm) | H2O + Two linked disacharide pentapeptide and tripeptide murein units (uncrosslinked, middle of chain) => D-Alanine + Two linked disacharide tetrapeptide and tripeptide murein units (uncrosslinked, middle of chain) | periplasm | 3.4.16.4 | WP_047763371.1 or WP_047765377.1 | -
Murein L,D-carboxypeptidase (murein4p3p) (periplasm) | H2O + Two linked disacharide tetrapeptide and tripeptide murein units (uncrosslinked, middle of chain) => D-Alanine + Two linked disacharide tripeptide murein units (uncrosslinked, middle of chain) | periplasm | 3.4.17.13 | - | -
Murein polymerizing transglycosylase | 2 Undecaprenyl-diphospho-N-acetylmuramoyl-(N-acetylglucosamine)-L-ala-D-glu-meso-2,6-diaminopimeloyl-D-ala-D-ala [cytosol] => 2 H+ [cytosol] + 2 Undecaprenyl diphosphate [cytosol] + Two linked disacharide pentapeptide murein units (uncrosslinked, middle of chain) [periplasm] | several | - | WP_047763886.1 or WP_047764319.1 or WP_047764465.1 or WP_047765458.1 or (WP_047764148.1 and WP_047764319.1) | -
Murein crosslinking transpeptidase 1A:(A2pm->D-ala) (periplasm) | Two linked disacharide pentapeptide murein units (uncrosslinked, middle of chain) => D-Alanine + Two disacharide linked murein units, pentapeptide crosslinked tetrapeptide (A2pm->D-ala) (middle of chain) | periplasm | - | WP_047762175.1 or WP_047764319.1 or WP_047765458.1 | -
Murein D,D-carboxypeptidase (murein5px4p) (periplasm) | H2O + Two disacharide linked murein units, pentapeptide crosslinked tetrapeptide (A2pm->D-ala) (middle of chain) => D-Alanine + Two disacharide linked murein units, tetrapeptide corsslinked tetrapeptide (A2pm->D-ala) (middle of chain) | periplasm | 3.4.16.4 | WP_047763371.1 or WP_047765377.1 | -
Murein crosslinking transpeptidase 1B:(A2pm->A2pm) (periplasm) | Two linked disacharide pentapeptide murein units (uncrosslinked, middle of chain) => D-Alanyl-D-alanine + Two disacharide linked murein units, pentapeptide corsslinked tripeptide (A2pm->A2pm) (middle of chain) | periplasm | - | WP_047762175.1 or WP_047764319.1 or WP_047765458.1 | -
Murein D,D-carboxypeptidase (murein5p5p) (periplasm) | H2O + Two linked disacharide pentapeptide murein units (uncrosslinked, middle of chain) => D-Alanine + Two linked disacharide pentapeptide and tetrapeptide murein units (uncrosslinked, middle of chain) | periplasm | 3.4.16.4 | WP_047763371.1 or WP_047765377.1 | -
Murein D,D-carboxypeptidase (murein5p4p) (periplasm) | H2O + Two linked disacharide pentapeptide and tetrapeptide murein units (uncrosslinked, middle of chain) => D-Alanine + Two linked disacharide tetrapeptide murein units (uncrosslinked, middle of chain) | periplasm | 3.4.16.4 | WP_047763371.1 or WP_047765377.1 | -
Murein L,D-carboxypeptidase (murein4p4p) (periplasm) | H2O + Two linked disacharide tetrapeptide murein units (uncrosslinked, middle of chain) => D-Alanine + Two linked disacharide tetrapeptide and tripeptide murein units (uncrosslinked, middle of chain) | periplasm | 3.4.17.13 | - | -
Murein polymerizing transglycosylase 2 (three linked units) | Undecaprenyl-diphospho-N-acetylmuramoyl-(N-acetylglucosamine)-L-ala-D-glu-meso-2,6-diaminopimeloyl-D-ala-D-ala [cytosol] + Two linked disacharide pentapeptide murein units (uncrosslinked, middle of chain) [periplasm] => H+ [cytosol] + Undecaprenyl diphosphate [cytosol] + Three linked disacharide pentapeptide murein units (uncrosslinked, middle of chain) [periplasm] | several | - | WP_047764319.1 or WP_047765458.1 or (WP_047764148.1 and WP_047764319.1) | -
Murein crosslinking transpeptidase 1A:(A2pm->D-ala) (periplasm) | Three linked disacharide pentapeptide murein units (uncrosslinked, middle of chain) => 2 D-Alanine + Three disacharide linked murein units (pentapeptide crosslinked tetrapeptide (A2pm->D-ala) tetrapeptide corsslinked tetrapeptide (A2pm->D-ala)) (middle of chain) | periplasm | - | WP_047762175.1 or WP_047764319.1 or WP_047765458.1 | -
Murein D,D-carboxypeptidase (murein5px4px4p) (periplasm) | H2O + Three disacharide linked murein units (pentapeptide crosslinked tetrapeptide (A2pm->D-ala) tetrapeptide corsslinked tetrapeptide (A2pm->D-ala)) (middle of chain) => D-Alanine + Three disacharide linked murein units (tetrapeptide crosslinked tetrapeptide (A2pm->D-ala) & tetrapeptide corsslinked tetrapeptide (A2pm->D-ala)) (middle of chain) | periplasm | 3.4.16.4 | WP_047763371.1 or WP_047765377.1 | -